# Focal adhesion - Tympanuchus pallidicinctus (lesser prairie-chicken)
KEGG pathway tpai04510
Organism: Tympanuchus pallidicinctus (lesser prairie-chicken) (Eukaryotes > Animals > Birds > Galliformes)
Genes are placed on KEGG's reference pathway by orthology. The organism may not use every step.
Class: Cellular Processes > Cellular community - eukaryotes

Cell-matrix adhesions play essential roles in important biological processes including cell motility, cell proliferation, cell differentiation, regulation of gene expression and cell survival. At the cell-extracellular matrix contact points, specialized structures are formed and termed focal adhesions, where bundles of actin filaments are anchored to transmembrane receptors of the integrin family through a multi-molecular complex of junctional plaque proteins. Some of the constituents of focal adhesions participate in the structural link between membrane receptors and the actin cytoskeleton, while others are signalling molecules, including different protein kinases and phosphatases, their substrates, and various adapter proteins. Integrin signaling is dependent upon the non-receptor tyrosine kinase activities of the FAK and src proteins as well as the adaptor protein functions of FAK, src and Shc to initiate downstream signaling events. These signalling events culminate in reorganization of the actin cytoskeleton; a prerequisite for changes in cell shape and motility, and gene expression. Similar morphological alterations and modulation of gene expression are initiated by the binding of growth factors to their respective receptors, emphasizing the considerable crosstalk between adhesion- and growth factor-mediated signalling.

## Interactions and regulation (reference wiring, genes placed by orthology)
- VWF group (VWF, THBS1, THBS4, THBS2, COMP, LAMC1, LAMB1, LAMA2, LAMA1, FN1, COL1A1, COL1A2, COL2A1, COL4A6, COL4A5, COL4A3, COL4A4, COL4A2, COL4A1, COL6A2, COL6A1, COL6A3, COL6A6, COL9A1, COL9A3, COL9A2, LAMA5, LAMA3, LAMA4, LAMB3, LAMB4, LAMC2, LAMC3, CHAD, RELN, SPP1, VTN, TNR, TNN, TNC, IBSP, 128078355 [LAMB2], 128078357 [LAMB2], 128074274 [TN]) activates the complex of ITGB1 group (ITGB1, ITGB3, ITGB4, ITGB5, ITGB6, ITGB8) + ITGA2B group (ITGA2B, ITGA1, ITGA2, ITGA3, ITGA4, ITGA6, ITGAV, ITGA7, ITGA8, ITGA9, ITGA10, ITGA11).
- EMP2 binds ITGB1 group.

## Genes
- COL1A1 (128074711): collagen alpha-1(I) chain isoform X1 [K06236]
- COL1A2 (128085258): collagen alpha-2(I) chain isoform X1 [K06236]
- COL2A1 (128073653): LOW QUALITY PROTEIN: collagen alpha-1(II) chain [K19719]
- COL4A6 (128075833): collagen alpha-6(IV) chain [K06237]
- COL4A5 (128075834): collagen alpha-5(IV) chain isoform X1 [K06237]
- COL4A3 (128082202): collagen alpha-3(IV) chain isoform X1 [K06237]
- COL4A4 (128082252): collagen alpha-4(IV) chain [K06237]
- COL4A2 (128092204): collagen alpha-2(IV) chain [K06237]
- COL4A1 (128092205): collagen alpha-1(IV) chain isoform X1 [K06237]
- COL6A2 (128076632): collagen alpha-2(VI) chain isoform X1 [K06238]
- COL6A1 (128076731): collagen alpha-1(VI) chain [K06238]
- COL6A3 (128077145): collagen alpha-3(VI) chain isoform X1 [K06238]
- COL6A6 (128085639): collagen alpha-6(VI) chain [K06238]
- COL9A1 (128076078): collagen alpha-1(IX) chain isoform X1 [K08131]
- COL9A3 (128080890): collagen alpha-3(IX) chain [K08131]
- COL9A2 (128088277): collagen alpha-2(IX) chain isoform X1 [K08131]
- LAMA2 (128074842): laminin subunit alpha-2 isoform X1 [K05637]
- LAMA1 (128090816): LOW QUALITY PROTEIN: laminin subunit alpha-1 [K05637]
- LAMA5 (128080826): laminin subunit alpha-5 isoform X1 [K06240]
- LAMA3 (128091449): laminin subunit alpha-3 isoform X1 [K06240]
- LAMA4 (128078412): laminin subunit alpha-4 isoform X1 [K06241]
- LAMB1 (128079677): laminin subunit beta-1 [K05636]
- 128078355: laminin subunit beta-2-like [K06243]
- 128078357: laminin subunit beta-2-like [K06243]
- LAMB3 (128088067): laminin subunit beta-3 [K06244]
- LAMB4 (128079500): laminin subunit beta-4 [K06245]
- LAMC1 (128072150): laminin subunit gamma-1 [K05635]
- LAMC2 (128072153): laminin subunit gamma-2 isoform X1 [K06246]
- LAMC3 (128073887): laminin subunit gamma-3 isoform X1 [K06247]
- CHAD (128083127): chondroadherin isoform X1 [K06248]
- RELN (128079544): reelin isoform X1 [K06249; EC 3.4.21.-]
- THBS1 (128086613): thrombospondin-1 [K16857]
- THBS4 (128074425): thrombospondin-4 isoform X1 [K04659]
- THBS2 (128086523): thrombospondin-2 [K04659]
- COMP (128088837): cartilage oligomeric matrix protein [K04659]
- FN1 (128076844): fibronectin isoform X1 [K05717]
- SPP1 (128080437): osteopontin [K06250]
- VTN (128083687): vitronectin [K06251]
- TNR (128072404): tenascin-R isoform X1 [K06252]
- TNN (128072406): tenascin-N isoform X1 [K06252]
- TNC (128074111): tenascin isoform X1 [K06252]
- 128074274: tenascin-X-like isoform X1 [K06252]
- VWF (128084459): von Willebrand factor isoform X1 [K03900]
- IBSP (128080495): bone sialoprotein 2 [K06253]
- ITGA1 (128074412): integrin alpha-1 [K06480]
- ITGA2 (128074410): integrin alpha-2 isoform X1 [K06481]
- ITGA2B (128088819): integrin alpha-IIb isoform X1 [K06476]
- ITGA3 (128074721): LOW QUALITY PROTEIN: integrin alpha-3 [K06482]
- ITGA4 (128076949): integrin alpha-4 [K06483]
- ITGA6 (128076685): integrin alpha-6 isoform X1 [K06485]
- ITGA7 (128090472): integrin alpha-7 isoform X1 [K06583]
- ITGA8 (128086382): integrin alpha-8 isoform X1 [K06584]
- ITGA9 (128085591): integrin alpha-9 [K06585]
- ITGA10 (128072021): integrin alpha-10 [K06586]
- ITGA11 (128075272): integrin alpha-11 [K06587]
- ITGAV (128076982): integrin alpha-V [K06487]
- ITGB1 (128085455): integrin beta-1 isoform X1 [K05719]
- ITGB3 (128088725): integrin beta-3 isoform X1 [K06493]
- ITGB4 (128083052): integrin beta-4 isoform X1 [K06525]
- ITGB5 (128077229): LOW QUALITY PROTEIN: integrin beta-5 [K06588]
- ITGB6 (128076937): integrin beta-6 [K06589]
- ITGB8 (128085800): integrin beta-8 isoform X1 [K06591]
- EMP2 (128079334): epithelial membrane protein 2 [K26256]
- PDGFA (128079041): platelet-derived growth factor subunit [K04359]
- PDGFB (128073591): platelet-derived growth factor subunit [K17386]
- PDGFD (128074814): platelet-derived growth factor [K05450]
- isoform: X1 [K05450]
- PDGFC (128084384): platelet-derived growth factor [K05450]

## Compounds on the reference map, across all species
1-Phosphatidyl-D-myo-inositol 4,5-bisphosphate; Phosphatidylinositol-3,4,5-trisphosphate

## Related pathways
- MAPK signaling pathway; Cytokine-cytokine receptor interaction; Phosphatidylinositol signaling system; Cell cycle; Wnt signaling pathway; ECM-receptor interaction; Regulation of actin cytoskeleton
